A KEGG organism pathway
Organism: Plasmodium yoelii (Eukaryotes > Protists > Alveolates > Apicomplexans)
Genes are placed on KEGG's reference pathway by orthology. The organism may not use every step.

Reactions:
D-Glucose 1-phosphate => UDP-glucose. UTP + D-Glucose 1-phosphate <=> Diphosphate + UDP-glucose (R00289, EC 2.7.7.64). Catalysed by UDP-sugar pyrophosphorylase: PY17X_1235700.
D-Glucuronate 1-phosphate <=> UDP-glucuronate. UTP + D-Glucuronate 1-phosphate <=> Diphosphate + UDP-glucuronate (R01381, EC 2.7.7.64). Catalysed by UDP-sugar pyrophosphorylase: PY17X_1235700.
D-Ribulose 5-phosphate <=> D-Xylulose 5-phosphate (R01529, EC 5.1.3.1). Catalysed by ribulose-phosphate 3-epimerase: PY17X_1437500.

The pathway described above: Pentose and glucuronate interconversions - Plasmodium yoelii
KEGG pathway pyo00040
Class: Metabolism > Carbohydrate metabolism
